Valine, leucine and isoleucine degradation - Vibrio ostreae
KEGG pathway vos00280
Organism: Vibrio ostreae (Prokaryotes > Bacteria > other Gammaproteobacteria > Vibrio)
Projected from a reference pathway through KEGG orthologs, so not all of it need apply to this organism.
Only part of this genome's gene assignments is listed here.
Class: Metabolism > Amino acid metabolism

## Reactions
- 4-Methyl-2-oxopentanoate + Thiamin diphosphate => 3-Methyl-1-hydroxybutyl-ThPP. 4-Methyl-2-oxopentanoate + Thiamin diphosphate <=> 3-Methyl-1-hydroxybutyl-ThPP + CO2 (R07601, EC 1.2.4.4). Catalysed by 2-oxoisovalerate dehydrogenase E1 component subunit alpha: pdhA (KNV97_00710).
- 3-Methyl-1-hydroxybutyl-ThPP + Enzyme N6-(lipoyl)lysine <=> [Dihydrolipoyllysine-residue (2-methylpropanoyl)transferase] S-(3-methylbutanoyl)dihydrolipoyllysine + Thiamin diphosphate (R07602, EC 1.2.4.4). Catalysed by 2-oxoisovalerate dehydrogenase E1 component subunit alpha: pdhA.
- [Dihydrolipoyllysine-residue (2-methylpropanoyl)transferase] S-(3-methylbutanoyl)dihydrolipoyllysine => 3-Methylbutanoyl-CoA + Enzyme N6-(dihydrolipoyl)lysine. 3-Methylbutanoyl-CoA + Enzyme N6-(dihydrolipoyl)lysine <=> CoA + [Dihydrolipoyllysine-residue (2-methylpropanoyl)transferase] S-(3-methylbutanoyl)dihydrolipoyllysine (R04097, EC 2.3.1.168). Catalysed by 2-oxoisovalerate dehydrogenase E2 component (dihydrolipoyl transacylase): KNV97_00700.
- Enzyme N6-(dihydrolipoyl)lysine => Enzyme N6-(lipoyl)lysine. Enzyme N6-(dihydrolipoyl)lysine + NAD+ <=> Enzyme N6-(lipoyl)lysine + NADH + H+ (R07618, EC 1.8.1.4). Catalysed by dihydrolipoyl dehydrogenase: lpdA (KNV97_21215).
- 3-Methylcrotonyl-CoA => 3-Methylglutaconyl-CoA. ATP + 3-Methylcrotonyl-CoA + HCO3- <=> ADP + Orthophosphate + 3-Methylglutaconyl-CoA (R04138, EC 6.4.1.4). Catalysed by 3-methylcrotonyl-CoA carboxylase beta subunit: KNV97_00540.
- (S)-3-Hydroxy-3-methylglutaryl-CoA => Acetoacetate. (S)-3-Hydroxy-3-methylglutaryl-CoA <=> Acetyl-CoA + Acetoacetate (R01360, EC 4.1.3.4). Catalysed by hydroxymethylglutaryl-CoA lyase: KNV97_00530.
- 3-Methyl-2-oxobutanoic acid + Thiamin diphosphate => 2-Methyl-1-hydroxypropyl-ThPP. 3-Methyl-2-oxobutanoic acid + Thiamin diphosphate <=> 2-Methyl-1-hydroxypropyl-ThPP + CO2 (R07599, EC 1.2.4.4). Catalysed by 2-oxoisovalerate dehydrogenase E1 component subunit alpha: pdhA.
- 2-Methyl-1-hydroxypropyl-ThPP + Enzyme N6-(lipoyl)lysine <=> [Dihydrolipoyllysine-residue (2-methylpropanoyl)transferase] S-(2-methylpropanoyl)dihydrolipoyllysine + Thiamin diphosphate (R07600, EC 1.2.4.4). Catalysed by 2-oxoisovalerate dehydrogenase E1 component subunit alpha: pdhA.
- (S)-3-Methyl-2-oxopentanoic acid + Thiamin diphosphate => 2-Methyl-1-hydroxybutyl-ThPP. (S)-3-Methyl-2-oxopentanoic acid + Thiamin diphosphate <=> 2-Methyl-1-hydroxybutyl-ThPP + CO2 (R07603, EC 1.2.4.4). Catalysed by 2-oxoisovalerate dehydrogenase E1 component subunit alpha: pdhA.
- Enzyme N6-(lipoyl)lysine + 2-Methyl-1-hydroxybutyl-ThPP => [Dihydrolipoyllysine-residue (2-methylpropanoyl)transferase] S-(2-methylbutanoyl)dihydrolipoyllysine + Thiamin diphosphate. 2-Methyl-1-hydroxybutyl-ThPP + Enzyme N6-(lipoyl)lysine <=> [Dihydrolipoyllysine-residue (2-methylpropanoyl)transferase] S-(2-methylbutanoyl)dihydrolipoyllysine + Thiamin diphosphate (R07604, EC 1.2.4.4). Catalysed by 2-oxoisovalerate dehydrogenase E1 component subunit alpha: pdhA.
- [Dihydrolipoyllysine-residue (2-methylpropanoyl)transferase] S-(2-methylbutanoyl)dihydrolipoyllysine => (S)-2-Methylbutanoyl-CoA + Enzyme N6-(dihydrolipoyl)lysine. (S)-2-Methylbutanoyl-CoA + Enzyme N6-(dihydrolipoyl)lysine <=> CoA + [Dihydrolipoyllysine-residue (2-methylpropanoyl)transferase] S-(2-methylbutanoyl)dihydrolipoyllysine (R03174, EC 2.3.1.168). Catalysed by 2-oxoisovalerate dehydrogenase E2 component (dihydrolipoyl transacylase): KNV97_00700.
- 2-Methylbut-2-enoyl-CoA => (2S,3S)-3-Hydroxy-2-methylbutanoyl-CoA. (2S,3S)-3-Hydroxy-2-methylbutanoyl-CoA <=> 2-Methylbut-2-enoyl-CoA + H2O (R04204, EC 4.2.1.17). Catalysed by 3-hydroxyacyl-CoA dehydrogenase / enoyl-CoA hydratase / 3-hydroxybutyryl-CoA epimerase: fadJ (KNV97_13790); 3-hydroxyacyl-CoA dehydrogenase / enoyl-CoA hydratase / 3-hydroxybutyryl-CoA epimerase / enoyl-CoA isomerase: fadB (KNV97_18880).
- (2S,3S)-3-Hydroxy-2-methylbutanoyl-CoA <=> 2-Methylacetoacetyl-CoA. (2S,3S)-3-Hydroxy-2-methylbutanoyl-CoA + NAD+ <=> 2-Methylacetoacetyl-CoA + NADH + H+ (R04203, EC 1.1.1.35). Catalysed by 3-hydroxyacyl-CoA dehydrogenase / enoyl-CoA hydratase / 3-hydroxybutyryl-CoA epimerase: fadJ; 3-hydroxyacyl-CoA dehydrogenase / enoyl-CoA hydratase / 3-hydroxybutyryl-CoA epimerase / enoyl-CoA isomerase: fadB.
- 2-Methylacetoacetyl-CoA => Propanoyl-CoA + Acetyl-CoA. Propanoyl-CoA + Acetyl-CoA <=> CoA + 2-Methylacetoacetyl-CoA (R00927, EC 2.3.1.16). Catalysed by acetyl-CoA acyltransferase: fadI (KNV97_13795), fadA (KNV97_18875).
- Acetyl-CoA <=> Acetoacetyl-CoA. 2 Acetyl-CoA <=> CoA + Acetoacetyl-CoA (R00238, EC 2.3.1.16, 2.3.1.9). Catalysed by acetyl-CoA C-acetyltransferase: KNV97_00555, KNV97_02265; acetyl-CoA acyltransferase: fadI, fadA.
- [Dihydrolipoyllysine-residue (2-methylpropanoyl)transferase] S-(2-methylpropanoyl)dihydrolipoyllysine => 2-Methylpropanoyl-CoA + Enzyme N6-(dihydrolipoyl)lysine. 2-Methylpropanoyl-CoA + Enzyme N6-(dihydrolipoyl)lysine <=> CoA + [Dihydrolipoyllysine-residue (2-methylpropanoyl)transferase] S-(2-methylpropanoyl)dihydrolipoyllysine (R02662, EC 2.3.1.168). Catalysed by 2-oxoisovalerate dehydrogenase E2 component (dihydrolipoyl transacylase): KNV97_00700.
- 2-Methylprop-2-enoyl-CoA => (S)-3-Hydroxyisobutyryl-CoA. 2-Methylprop-2-enoyl-CoA + H2O <=> (S)-3-Hydroxyisobutyryl-CoA (R04224, EC 4.2.1.17). Catalysed by 3-hydroxyacyl-CoA dehydrogenase / enoyl-CoA hydratase / 3-hydroxybutyryl-CoA epimerase: fadJ; 3-hydroxyacyl-CoA dehydrogenase / enoyl-CoA hydratase / 3-hydroxybutyryl-CoA epimerase / enoyl-CoA isomerase: fadB.
- (S)-3-Hydroxyisobutyrate <=> (S)-Methylmalonate semialdehyde. (S)-3-Hydroxyisobutyrate + NAD+ <=> (S)-Methylmalonate semialdehyde + NADH + H+ (R05066, EC 1.1.1.31). Catalysed by 3-hydroxyisobutyrate dehydrogenase: mmsB (KNV97_00580).
- 3-Methylcrotonyl-CoA <=> 3-Hydroxyisovaleryl-CoA. 3-Hydroxyisovaleryl-CoA <=> 3-Methylcrotonyl-CoA + H2O (R04137, EC 4.2.1.17). Catalysed by 3-hydroxyacyl-CoA dehydrogenase / enoyl-CoA hydratase / 3-hydroxybutyryl-CoA epimerase: fadJ; 3-hydroxyacyl-CoA dehydrogenase / enoyl-CoA hydratase / 3-hydroxybutyryl-CoA epimerase / enoyl-CoA isomerase: fadB.
- Acetoacetate => Acetoacetyl-CoA. ATP + Acetoacetate + CoA <=> AMP + Diphosphate + Acetoacetyl-CoA (R01357, EC 6.2.1.16). Catalysed by acetoacetyl-CoA synthetase: KNV97_03310.
- L-3-Aminoisobutanoate <=> (S)-Methylmalonate semialdehyde. L-3-Aminoisobutanoate + 2-Oxoglutarate <=> (S)-Methylmalonate semialdehyde + L-Glutamate (R04188, EC 2.6.1.22). Catalysed by 4-aminobutyrate aminotransferase / (S)-3-amino-2-methylpropionate transaminase / 5-aminovalerate transaminase: gabT (KNV97_06500).
